Myo-inositol biosynthesis in Xenopus laevis

Class: Polyol metabolism. Proteins placed by automatic annotation (unreviewed entries).

Sub-pathway: myo-inositol from D-glucose 6-phosphate
Step 1 of 2: inositol-3-phosphate synthase (EC 5.5.1.4). Genes: isyna1.S (A0A1L8HNP7), isyna1.L (A0A1L8HX55)
  D-glucose 6-phosphate = 1D-myo-inositol 3-phosphate [RHEA:10716]
Step 2 of 2: inositol-phosphate phosphatase (EC 3.1.3.25). Genes: impa2.L (A9ULZ0), impa2.S (A0A1L8FSP8)
  a myo-inositol phosphate + H2O = myo-inositol + phosphate [RHEA:24056]
Step 2 of 2: inositol-phosphate phosphatase (EC 3.1.3.25); D-galactose 1-phosphate phosphatase (EC 3.1.3.94). Genes: MGC83403 (B7ZRY8)
  a myo-inositol phosphate + H2O = myo-inositol + phosphate [RHEA:24056]
  1D-myo-inositol 1-phosphate + H2O = myo-inositol + phosphate [RHEA:27670]
  1D-myo-inositol 2-phosphate + H2O = myo-inositol + phosphate [RHEA:44152]
  1D-myo-inositol 6-phosphate + H2O = myo-inositol + phosphate [RHEA:44160]
  1D-myo-inositol 4-phosphate + H2O = myo-inositol + phosphate [RHEA:30735]
  alpha-D-galactose 1-phosphate + H2O = D-galactose + phosphate [RHEA:29315]
  adenosine 2'-phosphate + H2O = adenosine + phosphate [RHEA:37343]
  glycerol 2-phosphate + H2O = glycerol + phosphate [RHEA:13105]
  alpha-D-glucose 1-phosphate + H2O = D-glucose + phosphate [RHEA:19933]
  1D-myo-inositol 5-phosphate + H2O = myo-inositol + phosphate [RHEA:44156]
  1D-myo-inositol 3-phosphate + H2O = myo-inositol + phosphate [RHEA:30739]
  D-glucose 6-phosphate + H2O = D-glucose + phosphate [RHEA:16689]
  beta-D-fructose 1-phosphate + H2O = D-fructose + phosphate [RHEA:35603]
  scyllo-inositol 1-phosphate + H2O = scyllo-inositol + phosphate [RHEA:82131]
Step 2 of 2: inositol-phosphate phosphatase (EC 3.1.3.25); D-galactose 1-phosphate phosphatase (EC 3.1.3.94). Genes: impa1.L (A0A8J0VH38)
  a myo-inositol phosphate + H2O = myo-inositol + phosphate [RHEA:24056]
  1D-myo-inositol 3-phosphate + H2O = myo-inositol + phosphate [RHEA:30739]
  1D-myo-inositol 5-phosphate + H2O = myo-inositol + phosphate [RHEA:44156]
  adenosine 2'-phosphate + H2O = adenosine + phosphate [RHEA:37343]
  alpha-D-galactose 1-phosphate + H2O = D-galactose + phosphate [RHEA:29315]
  glycerol 2-phosphate + H2O = glycerol + phosphate [RHEA:13105]
  1D-myo-inositol 4-phosphate + H2O = myo-inositol + phosphate [RHEA:30735]
  alpha-D-glucose 1-phosphate + H2O = D-glucose + phosphate [RHEA:19933]
  1D-myo-inositol 2-phosphate + H2O = myo-inositol + phosphate [RHEA:44152]
  1D-myo-inositol 6-phosphate + H2O = myo-inositol + phosphate [RHEA:44160]
  1D-myo-inositol 1-phosphate + H2O = myo-inositol + phosphate [RHEA:27670]
  beta-D-fructose 1-phosphate + H2O = D-fructose + phosphate [RHEA:35603]
  scyllo-inositol 1-phosphate + H2O = scyllo-inositol + phosphate [RHEA:82131]
  D-glucose 6-phosphate + H2O = D-glucose + phosphate [RHEA:16689]
Step 2 of 2: inositol-phosphate phosphatase (EC 3.1.3.25); D-galactose 1-phosphate phosphatase (EC 3.1.3.94). Genes: impa1.L (Q7SYT9)
  a myo-inositol phosphate + H2O = myo-inositol + phosphate [RHEA:24056]
  adenosine 2'-phosphate + H2O = adenosine + phosphate [RHEA:37343]
  glycerol 2-phosphate + H2O = glycerol + phosphate [RHEA:13105]
  alpha-D-glucose 1-phosphate + H2O = D-glucose + phosphate [RHEA:19933]
  1D-myo-inositol 6-phosphate + H2O = myo-inositol + phosphate [RHEA:44160]
  1D-myo-inositol 2-phosphate + H2O = myo-inositol + phosphate [RHEA:44152]
  alpha-D-galactose 1-phosphate + H2O = D-galactose + phosphate [RHEA:29315]
  1D-myo-inositol 5-phosphate + H2O = myo-inositol + phosphate [RHEA:44156]
  1D-myo-inositol 4-phosphate + H2O = myo-inositol + phosphate [RHEA:30735]
  1D-myo-inositol 1-phosphate + H2O = myo-inositol + phosphate [RHEA:27670]
  1D-myo-inositol 3-phosphate + H2O = myo-inositol + phosphate [RHEA:30739]
  beta-D-fructose 1-phosphate + H2O = D-fructose + phosphate [RHEA:35603]
  scyllo-inositol 1-phosphate + H2O = scyllo-inositol + phosphate [RHEA:82131]
  D-glucose 6-phosphate + H2O = D-glucose + phosphate [RHEA:16689]
Step 2 of 2: inositol-phosphate phosphatase (EC 3.1.3.25); D-galactose 1-phosphate phosphatase (EC 3.1.3.94). Genes: impa1.S (Q6GM60)
  a myo-inositol phosphate + H2O = myo-inositol + phosphate [RHEA:24056]
  adenosine 2'-phosphate + H2O = adenosine + phosphate [RHEA:37343]
  1D-myo-inositol 3-phosphate + H2O = myo-inositol + phosphate [RHEA:30739]
  1D-myo-inositol 5-phosphate + H2O = myo-inositol + phosphate [RHEA:44156]
  1D-myo-inositol 6-phosphate + H2O = myo-inositol + phosphate [RHEA:44160]
  1D-myo-inositol 1-phosphate + H2O = myo-inositol + phosphate [RHEA:27670]
  1D-myo-inositol 4-phosphate + H2O = myo-inositol + phosphate [RHEA:30735]
  alpha-D-glucose 1-phosphate + H2O = D-glucose + phosphate [RHEA:19933]
  glycerol 2-phosphate + H2O = glycerol + phosphate [RHEA:13105]
  1D-myo-inositol 2-phosphate + H2O = myo-inositol + phosphate [RHEA:44152]
  alpha-D-galactose 1-phosphate + H2O = D-galactose + phosphate [RHEA:29315]
  scyllo-inositol 1-phosphate + H2O = scyllo-inositol + phosphate [RHEA:82131]
  D-glucose 6-phosphate + H2O = D-glucose + phosphate [RHEA:16689]
  beta-D-fructose 1-phosphate + H2O = D-fructose + phosphate [RHEA:35603]

Not placed at a step:
Other members. Genes: impa1.S (A0A8J0PVM4), impa2.L (A0A8J0QAN3)
